Organism: Oryza alta
Source: MapMan bin assignment (PLAZA 5.0)

Subgroup 1 (5):
GWHGAZTO011153, GWHGAZTO034862, GWHGAZTO063011, GWHGAZTO079866, GWHGAZTO083756

Subgroup 2 (41):
GWHGAZTO004745, GWHGAZTO006627, GWHGAZTO007293, GWHGAZTO010633, GWHGAZTO016287, GWHGAZTO016596, GWHGAZTO016597, GWHGAZTO016598, GWHGAZTO016604, GWHGAZTO016606, GWHGAZTO016968, GWHGAZTO019611, GWHGAZTO032056, GWHGAZTO041708, GWHGAZTO044860, GWHGAZTO046040, GWHGAZTO048058, GWHGAZTO050638, GWHGAZTO057105, GWHGAZTO058940, GWHGAZTO059645, GWHGAZTO062797, GWHGAZTO068018, GWHGAZTO068340, GWHGAZTO068342,
GWHGAZTO068343, GWHGAZTO068346, GWHGAZTO068711, GWHGAZTO071287, GWHGAZTO073601, GWHGAZTO073604, GWHGAZTO073606, GWHGAZTO073614, GWHGAZTO089000, GWHGAZTO089006, GWHGAZTO089008, GWHGAZTO089013, GWHGAZTO089434, GWHGAZTO092389, GWHGAZTO094645, GWHGAZTO097108

Subgroup 3 (3):
GWHGAZTO014391, GWHGAZTO065862, GWHGAZTO090215

MapMan bin: Protein modification > phosphorylation > TKL protein kinase superfamily > LRR-X protein kinase families
Identifier: 18.4.1.10
Parent bin: Protein modification > phosphorylation > TKL protein kinase superfamily
Child terms with annotated genes: Protein modification > phosphorylation > TKL protein kinase superfamily > LRR-X protein kinase families > protein kinase (LRR-Xa) (5); Protein modification > phosphorylation > TKL protein kinase superfamily > LRR-X protein kinase families > protein kinase (LRR-Xb) (41); Protein modification > phosphorylation > TKL protein kinase superfamily > LRR-X protein kinase families > protein kinase (LRR-Xc) (3)
